7,8-dihydroneopterin triphosphate biosynthesis in Anaerovibrio slackiae

Class: Cofactor biosynthesis. Proteins placed by automatic annotation (unreviewed entries).

Sub-pathway: 7,8-dihydroneopterin triphosphate from GTP
Step 1 of 1: GTP cyclohydrolase I (EC 3.5.4.16). Genes: folE2 (FYJ84_04650, A0A6I2U9X5), folE (FYJ84_10440, A0A6I2UIL7)
  GTP + H2O = 7,8-dihydroneopterin 3'-triphosphate + formate + H(+) [RHEA:17473]
